Gut microbiome atlas model msp_0793: Nicotinate and nicotinamide metabolism
Organism: unclassified Clostridiales Family XIII. Incertae Sedis (metagenomic species pangenome msp_0793)
12 reactions.
The model file names no subsystems; reactions are grouped by the subsystem or pathway that their identifiers have in BiGG, VMH, KEGG or MetaCyc, so a group may be only a fragment of its pathway.

- ATP + NAD → NADP + ADP in the cytosol. ATP:NAD+ 2'-phosphotransferase (EC 2.7.1.23), no gene assigned.
- ATP + Nicotinamide ribonucleotide ⇌ NAD + PPi in the cytosol. ATP:nicotinamide-nucleotide adenylyltransferase (EC 2.7.7.1, 2.7.7.18), no gene assigned.
- H2O + Nicotinamide ribonucleotide → NH3 + Nicotinate ribonucleotide in the cytosol. Nicotinamide-D-ribonucleotide amidohydrolase (EC 3.5.1.42), no gene assigned.
- PPi + Nicotinate ribonucleotide ⇌ H+ + PRPP + Niacin in the cytosol. Nicotinate D-ribonucleotide:pyrophosphate phosphoribosyltransferase (EC 2.4.2.11), no gene assigned.
- CO2 + PPi + Nicotinate ribonucleotide ⇌ 2 H+ + PRPP + Quinolinate in the cytosol. Nicotinate-nucleotide:pyrophosphate phosphoribosyltransferase (EC 2.4.2.19), no gene assigned.
- Phosphate + Nicotinate D-ribonucleoside ⇌ Niacin + Ribose 1-phosphate in the cytosol. Nicotinate D-ribonucleoside:orthophosphate ribosyltransferase (EC 2.4.2.1), no gene assigned.
- Phosphate + N-Ribosylnicotinamide ⇌ Nicotinamide + Ribose 1-phosphate in the cytosol. N-Ribosylnicotinamide:orthophosphate ribosyltransferase (EC 2.4.2.1), no gene assigned.
- H2O + Nicotinamide → NH3 + Niacin in the cytosol. Nicotinamide amidohydrolase (EC 3.5.1.19), no gene assigned.
- ATP + Nicotinate ribonucleotide ⇌ PPi + Deamido-NAD in the cytosol. ATP:nicotinamide-nucleotide adenylyltransferase (EC 2.7.7.1, 2.7.7.18), no gene assigned.
- ATP + NH3 + Deamido-NAD → NAD + PPi + AMP in the cytosol. Deamino-NAD+:ammonia ligase (AMP-forming) (EC 6.3.1.5), no gene assigned.
- H2O + Nicotinate ribonucleotide → Phosphate + H+ + Nicotinate D-ribonucleoside in the cytosol. Nicotinate D-ribonucleotide phosphohydrolase (EC 3.1.3.5), no gene assigned.
- H2O + Nicotinamide ribonucleotide → Phosphate + H+ + N-Ribosylnicotinamide in the cytosol. Nicotinamide ribonucleotide phosphohydrolase (EC 3.1.3.5), no gene assigned.